L-lysine biosynthesis via DAP pathway in Synchytrium endobioticum

Class: Amino-acid biosynthesis. Proteins placed by automatic annotation (unreviewed entries).

Sub-pathway: (S)-tetrahydrodipicolinate from L-aspartate
Step 2 of 4: aspartate-semialdehyde dehydrogenase (EC 1.2.1.11). Genes: SeMB42_g04371 (A0A507CW94)
  L-aspartate 4-semialdehyde + phosphate + NADP(+) = 4-phospho-L-aspartate + NADPH + H(+) [RHEA:24284]
